Organism: Cloacibacterium normanense. Proteins placed by automatic annotation (unreviewed entries).

Sub-pathway: UMP from uridine
Step 1 of 1: uridine/cytidine kinase (EC 2.7.1.48). Genes: udk (BHF72_2571, A0A1E5UDM5)
  uridine + ATP = UMP + ADP + H(+) [RHEA:16825]
  cytidine + ATP = CMP + ADP + H(+) [RHEA:24674]

Pathway: UMP biosynthesis via salvage pathway (pyrimidine metabolism) in Cloacibacterium normanense.
